External stimuli response > pathogen > pattern-triggered immunity (PTI) network
Salvia bowleyana, MapMan bin assignment (PLAZA 5.0)

Identifier: 26.9.1
Parent bin: External stimuli response > pathogen
Child terms with annotated genes: External stimuli response > pathogen > pattern-triggered immunity (PTI) network > bacterial elicitor response (18); External stimuli response > pathogen > pattern-triggered immunity (PTI) network > fungal elicitor response (4)

External stimuli response > pathogen > pattern-triggered immunity (PTI) network > bacterial elicitor response (18):
- SalBow1G3606
- SalBow3G0194
- SalBow3G0520
- SalBow3G0815
- SalBow3G1108
- SalBow3G3568
- SalBow4G1796
- SalBow4G1853
- SalBow4G2118
- SalBow4G2432
- SalBow5G0791
- SalBow5G1160
- SalBow5G3665
- SalBow6G0940
- SalBow6G4099
- SalBow6G6707
- SalBow7G1819
- SalBow7G2933

External stimuli response > pathogen > pattern-triggered immunity (PTI) network > fungal elicitor response (4):
SalBow1G5156, SalBow2G2801, SalBow5G4954, SalBow7G1161
